AGORA2 Mycobacterium avium 104: Nucleotide sugar metabolism
Organism: Mycobacterium avium 104
5 reactions and 7 genes.
Reactions are grouped by the subsystem they have in other AGORA2 strains.

1. S-adenosyl-L-methionine:dTDP-3-amino-3,4,6-trideoxy-alpha-D-glucopyranose 3-N,N-dimethyltransferase (ATOGPDMT)
   2 S-Adenosyl-L-methionine + dTDP-3-amino-3,4,6-trideoxy-alpha-D-glucose <-> 2 S-Adenosyl-L-homocysteine + dTDP-alpha-D-desosamine + 2 proton  (cytoplasm)
   Genes: WP_023862302.1 or WP_009977507.1

2. S-adenosyl-L-methionine:dTDP-4-oxo-2,6-dideoxy-L-mannose methyltransferase (ODDOMMT)
   S-Adenosyl-L-methionine + dTDP-4-oxo-2,6-dideoxy-L-mannose <-> S-Adenosyl-L-homocysteine + dTDP-3-methyl-4-oxo-2,6-dideoxy-L-glucose + proton  (cytoplasm)
   Genes: WP_023862302.1 or WP_009977507.1

3. ADP:glucose-1-phosphate adenylyltransferase (G1PAT)
   ADP + D-Glucose 1-phosphate + proton <-> ADP alpha-D-glucoside(2-) + hydrogenphosphate  (cytoplasm)
   Genes: WP_011724073.1

4. Glucose-1-Phosphate Thymidylyltransferase (G1PTT), EC 2.7.7.24
   dTTP + D-Glucose 1-phosphate + proton -> dTDP-glucose(2-) + Diphosphate  (cytoplasm)
   Genes: MAV_RS23165 or WP_003879222.1

5. DTDPglucose 4, 6-Dehydratase (TDPGDH), EC 4.2.1.46
   dTDP-glucose(2-) -> dTDP-4-dehydro-6-deoxy-alpha-D-glucose(2-) + Water  (cytoplasm)
   Genes: WP_003873450.1 or MAV_RS21130